Pathway: DNA replication - Nocardioidaceae bacterium TYQ2
KEGG pathway nbt03030
Organism: Nocardioidaceae bacterium TYQ2 (Prokaryotes > Bacteria > Actinomycetota > unclassified Nocardioidaceae)
Genes are placed on KEGG's reference pathway by orthology. The organism may not use every step.
Class: Genetic Information Processing > Replication and repair

A complex network of interacting proteins and enzymes is required for DNA replication. Generally, DNA replication follows a multistep enzymatic pathway. At the DNA replication fork, a DNA helicase (DnaB or MCM complex) precedes the DNA synthetic machinery and unwinds the duplex parental DNA in cooperation with the SSB or RPA. On the leading strand, replication occurs continuously in a 5 to 3 direction, whereas on the lagging strand, DNA replication occurs discontinuously by synthesis and joining of short Okazaki fragments. In prokaryotes, the leading strand replication apparatus consists of a DNA polymerase (pol III core), a sliding clamp (beta), and a clamp loader (gamma delta complex). The DNA primase (DnaG) is needed to form RNA primers. Normally, during replication of the lagging-strand DNA template, an RNA primer is removed either by an RNase H or by the 5 to 3 exonuclease activity of DNA pol I, and the DNA ligase joins the Okazaki fragments. In eukaryotes, three DNA polymerases (alpha, delta, and epsilon) have been identified. DNA primase forms a permanent complex with DNA polymerase alpha. PCNA and RFC function as a clamp and a clamp loader. FEN 1 and RNase H1 remove the RNA from the Okazaki fragments and DNA ligase I joins the DNA.

## Genes
  KLP28_02515: DEDD exonuclease domain-containing protein [K02342; EC 2.7.7.7]
  dnaE (KLP28_02140): DNA polymerase III subunit alpha [K02337; EC 2.7.7.7]
  KLP28_08355: DNA polymerase III subunit gamma and tau [K02343; EC 2.7.7.7]
  KLP28_08755: DNA polymerase III subunit delta' [K02341; EC 2.7.7.7]
  holA (KLP28_03655): DNA polymerase III subunit delta [K02340; EC 2.7.7.7]
  dnaN (KLP28_06750): DNA polymerase III subunit beta [K02338; EC 2.7.7.7]
  dnaB (KLP28_06960): replicative DNA helicase [K02314; EC 5.6.2.3]
  dnaG (KLP28_03380): DNA primase [K02316; EC 2.7.7.101]
  KLP28_03995: single-stranded DNA-binding protein [K03111]
  KLP28_06935: single-stranded DNA-binding protein [K03111]
  KLP28_14005: ribonuclease HI [K03469; EC 3.1.26.4]
  KLP28_03150: bifunctional RNase H/acid phosphatase [K22316; EC 3.1.26.4, 3.1.3.73]
  KLP28_01075: ribonuclease HII [K03470; EC 3.1.26.4]
  polA (KLP28_01865): DNA polymerase I [K02335; EC 2.7.7.7]
  ligA (KLP28_15020): NAD-dependent DNA ligase LigA [K01972; EC 6.5.1.2]
